D-Amino acid metabolism - Paenibacillus polygoni
KEGG pathway ppog00470
Organism: Paenibacillus polygoni (Prokaryotes > Bacteria > Bacilli > Paenibacillus)
Derived from the reference map by orthology, which does not show that the pathway is active here.
Class: Metabolism > Metabolism of other amino acids

[Reactions]
L-Alanine <=> D-Alanine (R00401, EC 5.1.1.1). Catalysed by alanine racemase: alr (QPK24_05335).
D-Alanine => D-Alanyl-D-alanine. ATP + 2 D-Alanine <=> ADP + Orthophosphate + D-Alanyl-D-alanine (R01150, EC 6.3.2.4). Catalysed by D-alanine-D-alanine ligase: QPK24_02895, QPK24_12870.
D-Glutamine => D-Glutamate. D-Glutamine + H2O <=> D-Glutamate + Ammonia (R01579, EC 3.5.1.2). Catalysed by glutaminase: glsA (QPK24_10575); phosphoribosylformylglycinamidine synthase subunit PurQ / glutaminase: purQ (QPK24_03140).
D-Glutamate => UDP-N-acetylmuramoyl-L-alanyl-D-glutamate. ATP + UDP-N-acetylmuramoyl-L-alanine + D-Glutamate <=> ADP + Orthophosphate + UDP-N-acetylmuramoyl-L-alanyl-D-glutamate (R02783, EC 6.3.2.9). Catalysed by UDP-N-acetylmuramoylalanine--D-glutamate ligase: murD (QPK24_17845).
L-Glutamate <=> D-Glutamate (R00260, EC 5.1.1.3). Catalysed by glutamate racemase: racE (QPK24_08020).
LL-2,6-Diaminoheptanedioate <=> meso-2,6-Diaminoheptanedioate (R02735, EC 5.1.1.7). Catalysed by diaminopimelate epimerase: dapF (QPK24_17280).
meso-2,6-Diaminoheptanedioate => L-Lysine. meso-2,6-Diaminoheptanedioate <=> L-Lysine + CO2 (R00451, EC 4.1.1.20). Catalysed by diaminopimelate decarboxylase: lysA (QPK24_16510).
